Protoheme biosynthesis in Streptomyces dioscori

Class: Porphyrin-containing compound metabolism. Proteins placed by automatic annotation (unreviewed entries).

Member: coproporphyrinogen III oxidase (coproporphyrin-forming) (EC 1.3.3.15). Genes: hemG (C6Y14_41580, A0A2P8PU89)
  coproporphyrinogen III + 3 O2 = coproporphyrin III + 3 H2O2 [RHEA:43436]
Member: coproporphyrin ferrochelatase (EC 4.99.1.9). Genes: cpfC (C6Y14_38265, A0A2P8PW19)
  Fe-coproporphyrin III + 2 H(+) = coproporphyrin III + Fe(2+) [RHEA:49572]
